Path2Models BMID000000141455: Phenylpropanoid biosynthesis
Organism: Apis mellifera
3 reactions and 2 genes.
The model assigns no subsystems; reactions are grouped by the KEGG pathway of their KEGG reaction, so a group may be only a fragment of its pathway. Arrows are two-way because the pipeline did not curate directions.

1. Donor:hydrogen-peroxide oxidoreductase (MNXR15520_i), EC 1.11.1.21, 1.11.1.7
   4-hydroxycinnamyl alcohol <=> p-hydroxyphenyl lignin  (intracellular)
   Genes: Prx6a or Tpx-4
   KEGG R04007

2. Donor:hydrogen-peroxide oxidoreductase (MNXR15083_i), EC 1.11.1.21, 1.11.1.7
   coniferol <=> guaiacyl lignin  (intracellular)
   Genes: Prx6a or Tpx-4
   KEGG R02596

3. Donor:hydrogen-peroxide oxidoreductase (MNXR35951_i), EC 1.11.1.21, 1.11.1.7
   sinapyl alcohol <=> syringal lignin  (intracellular)
   Genes: Prx6a or Tpx-4
   KEGG R03919